Plant cellulose biosynthesis in Setaria italica

Class: Glycan metabolism. Proteins placed by automatic annotation (unreviewed entries).

Member: cellulose synthase (UDP-forming) (EC 2.4.1.12). Genes: LOC101777315 (K3XE16), LOC101768666 (K3XUY5), SETIT_005779mg (K3XV22), LOC101757529 (K3Z3D2), LOC101761955 (K3ZQ81), LOC101772353 (K3ZQ82), LOC101762909 (K3ZQ84), LOC101759117 (K3ZQ90), LOC101784296 (K4A555), LOC101765933 (K4A562), LOC101780794 (K4A566)
  [(1->4)-beta-D-glucosyl](n) + UDP-alpha-D-glucose = [(1->4)-beta-D-glucosyl](n+1) + UDP + H(+) [RHEA:19929]
